DUMP biosynthesis in Aeoliella mucimassa

Class: Pyrimidine metabolism. Proteins placed by automatic annotation (unreviewed entries).

Sub-pathway: dUMP from dCTP
Step 1 of 1: dCTP deaminase (dUMP-forming) (EC 3.5.4.30). Genes: dcd (Pan181_33150, A0A518AQU3)
  dCTP + 2 H2O = dUMP + NH4(+) + diphosphate [RHEA:19205]
